# Protein homeostasis > ubiquitin-proteasome system > ubiquitin-fold protein conjugation

Organism: Saccharum spontaneum
Source: MapMan bin assignment (PLAZA 5.0)

Protein homeostasis > ubiquitin-proteasome system > ubiquitin-fold protein conjugation > ubiquitin conjugation (ubiquitylation) (669):
Sspon.03G0000810-1A, Sspon.03G0022470-1A, Sspon.02G0017940-1A, Sspon.07G0028460-1B, Sspon.01G0012630-2B, Sspon.07G0009670-1A, Sspon.02G0051920-1C, Sspon.05G0024890-1B, Sspon.01G0057350-1D, Sspon.06G0029880-1C, Sspon.05G0008210-3C, Sspon.08G0001230-4D, Sspon.03G0023900-1A, Sspon.02G0051480-1C, Sspon.04G0024230-1B, Sspon.04G0005890-3P, Sspon.03G0000120-1A, Sspon.06G0021430-1B, Sspon.02G0007010-4D, Sspon.06G0013740-2B, Sspon.02G0032440-4D, Sspon.01G0008260-2B, Sspon.02G0014580-2B, Sspon.04G0022730-1B, Sspon.01G0038920-1B,
Sspon.08G0019150-1B, Sspon.07G0005740-2B, Sspon.01G0037000-2C, Sspon.02G0018970-2D, Sspon.08G0025330-1C, Sspon.03G0021130-2B, Sspon.06G0008190-2B, Sspon.03G0001840-1A, Sspon.01G0023650-2C, Sspon.02G0001650-1A, Sspon.02G0009680-1A, Sspon.02G0049670-1C, Sspon.03G0009340-3D, Sspon.03G0015570-1A, Sspon.07G0009670-3C, Sspon.05G0004390-2B, Sspon.02G0033890-2C, Sspon.03G0007400-3C, Sspon.05G0015300-1P, Sspon.06G0011950-4D, Sspon.05G0006540-3C, Sspon.01G0034930-2C, Sspon.01G0010060-4D, Sspon.04G0022590-1B, Sspon.08G0019980-1P,
Sspon.01G0046260-2D, Sspon.04G0005930-4D, Sspon.01G0039290-2C, Sspon.08G0020670-1B, Sspon.01G0037000-3D, Sspon.08G0012990-1A, Sspon.08G0001230-1A, Sspon.07G0035300-1D, Sspon.08G0000530-1A, Sspon.03G0004690-1A, Sspon.02G0032830-1B, Sspon.05G0004390-1P, Sspon.06G0018270-3C, Sspon.03G0000690-2B, Sspon.06G0013100-2C, Sspon.01G0023670-1P, Sspon.03G0038840-1C, Sspon.01G0023650-3D, Sspon.04G0005890-4D, Sspon.03G0037480-2C, Sspon.01G0018870-3D, Sspon.08G0008730-1T, Sspon.06G0033150-1D, Sspon.03G0014420-1A, Sspon.02G0020390-2B,
Sspon.06G0020530-2C, Sspon.03G0005670-2B, Sspon.02G0020390-1A, Sspon.03G0019340-3D, Sspon.04G0022640-1B, Sspon.06G0006400-2C, Sspon.01G0018820-1A, Sspon.02G0015320-3D, Sspon.07G0028460-1T, Sspon.01G0006710-2D, Sspon.03G0014430-1A, Sspon.06G0024560-3D, Sspon.01G0011500-2B, Sspon.07G0000980-1A, Sspon.04G0001860-2B, Sspon.01G0046080-1B, Sspon.03G0023900-2B, Sspon.02G0054010-2D, Sspon.01G0023670-2P, Sspon.01G0042410-1P, Sspon.01G0046080-1P, Sspon.06G0026160-1P, Sspon.08G0029270-1D, Sspon.04G0010210-1A, Sspon.03G0009210-3D,
Sspon.08G0012950-1A, Sspon.07G0012650-1A, Sspon.07G0014640-2B, Sspon.01G0035890-1P, Sspon.02G0049910-2D, Sspon.03G0039270-1C, Sspon.08G0017990-2D, Sspon.03G0015560-1A, Sspon.03G0023900-3D, Sspon.03G0009400-1A, Sspon.08G0014690-1A, Sspon.06G0026160-1B, Sspon.02G0049910-1C, Sspon.07G0023250-1P, Sspon.02G0015720-2B, Sspon.02G0008910-2P, Sspon.03G0026710-2C, Sspon.01G0046040-2C, Sspon.07G0015510-2B, Sspon.04G0029270-1B, Sspon.06G0003340-1P, Sspon.07G0010710-1A, Sspon.02G0017940-3C, Sspon.03G0038700-1P, Sspon.04G0013470-3D,
Sspon.06G0026960-1B, Sspon.03G0040760-2D, Sspon.08G0003760-1P, Sspon.07G0010710-2D, Sspon.08G0002440-2B, Sspon.02G0000010-1A, Sspon.02G0001650-1P, Sspon.04G0001900-3C, Sspon.02G0044690-1T, Sspon.07G0037600-1D, Sspon.07G0027970-1B, Sspon.08G0021360-1B, Sspon.02G0000010-2B, Sspon.01G0025060-1A, Sspon.03G0019180-1A, Sspon.04G0025540-1B, Sspon.01G0044080-1B, Sspon.03G0009340-1A, Sspon.08G0018600-2C, Sspon.07G0012650-2D, Sspon.02G0039190-1B, Sspon.04G0010210-2B, Sspon.03G0044930-1D, Sspon.02G0044690-1B, Sspon.04G0021160-1A,
Sspon.03G0036510-1B, Sspon.08G0011980-1T, Sspon.03G0000690-1A, Sspon.06G0031500-1C, Sspon.02G0003220-1A, Sspon.01G0054930-1C, Sspon.04G0028300-2D, Sspon.07G0018880-2B, Sspon.02G0008910-3P, Sspon.08G0022870-1B, Sspon.06G0005470-1A, Sspon.08G0016680-1A, Sspon.06G0008190-3D, Sspon.02G0045770-2C, Sspon.05G0015300-4D, Sspon.06G0003200-1A, Sspon.02G0019130-2B, Sspon.08G0014690-3D, Sspon.01G0023670-1A, Sspon.04G0012230-1A, Sspon.01G0008370-1A, Sspon.04G0022730-2D, Sspon.01G0034930-1P, Sspon.07G0028460-1P, Sspon.07G0022480-1B,
Sspon.06G0018270-2B, Sspon.04G0010660-1P, Sspon.08G0024640-1C, Sspon.02G0019130-4D, Sspon.08G0021360-3D, Sspon.05G0004390-1A, Sspon.04G0005930-2B, Sspon.03G0022470-3C, Sspon.05G0004200-1P, Sspon.08G0004610-2B, Sspon.04G0005890-2P, Sspon.08G0008730-1A, Sspon.07G0023250-2D, Sspon.08G0001230-2B, Sspon.04G0023200-1B, Sspon.07G0016590-1A, Sspon.02G0039190-3D, Sspon.02G0039190-2C, Sspon.07G0025150-2D, Sspon.03G0003080-2C, Sspon.05G0000670-2D, Sspon.06G0024560-2C, Sspon.01G0055830-2D, Sspon.08G0016970-1A, Sspon.07G0006180-1A,
Sspon.08G0022590-2C, Sspon.05G0015300-2B, Sspon.08G0022760-2C, Sspon.03G0021130-1A, Sspon.06G0018270-1P, Sspon.06G0005190-2B, Sspon.04G0028600-1B, Sspon.01G0050030-2D, Sspon.04G0004020-2C, Sspon.03G0008500-1A, Sspon.04G0001860-3C, Sspon.03G0009210-2C, Sspon.06G0003200-4D, Sspon.03G0028830-2C, Sspon.05G0021670-2B, Sspon.02G0039350-2D, Sspon.04G0011150-1P, Sspon.01G0007900-2C, Sspon.04G0014340-2B, Sspon.01G0020740-1A, Sspon.04G0023580-1P, Sspon.04G0002910-2B, Sspon.07G0015510-1P, Sspon.04G0006370-1P, Sspon.05G0004200-2B,
Sspon.04G0021160-2D, Sspon.02G0001780-1P, Sspon.03G0041900-1C, Sspon.08G0003760-2B, Sspon.07G0005740-1P, Sspon.04G0010660-3P, Sspon.05G0031610-1C, Sspon.06G0019340-1B, Sspon.08G0016980-3D, Sspon.04G0011630-1A, Sspon.07G0005740-1A, Sspon.02G0014580-1A, Sspon.05G0006540-1A, Sspon.05G0013610-2B, Sspon.08G0019980-2D, Sspon.01G0038930-1B, Sspon.01G0023670-3C, Sspon.01G0038920-2P, Sspon.05G0002400-1A, Sspon.06G0003340-4D, Sspon.06G0003200-2B, Sspon.02G0037740-1B, Sspon.02G0008340-1A, Sspon.07G0011680-1A, Sspon.02G0001780-2B,
Sspon.07G0023250-1B, Sspon.04G0004020-1A, Sspon.02G0015720-1A, Sspon.02G0000460-1A, Sspon.03G0015570-2B, Sspon.05G0019570-1P, Sspon.03G0026710-1B, Sspon.04G0010660-1A, Sspon.01G0023670-4D, Sspon.05G0004250-1A, Sspon.01G0018820-2B, Sspon.03G0009210-1P, Sspon.02G0044690-2P, Sspon.01G0050980-2D, Sspon.01G0018870-1A, Sspon.04G0010660-3C, Sspon.02G0043630-2C, Sspon.04G0005310-3D, Sspon.02G0008910-2B, Sspon.03G0038700-2D, Sspon.02G0008340-2D, Sspon.07G0015780-2B, Sspon.04G0012230-3C, Sspon.01G0004290-1P, Sspon.07G0006180-2C,
Sspon.06G0020910-1B, Sspon.02G0009200-3C, Sspon.08G0010060-1A, Sspon.04G0012230-2B, Sspon.07G0008560-1A, Sspon.01G0046260-1B, Sspon.03G0016660-4D, Sspon.04G0005890-1P, Sspon.02G0020800-3C, Sspon.01G0051800-2D, Sspon.06G0013100-1P, Sspon.07G0015510-3C, Sspon.02G0039350-1B, Sspon.08G0003760-1A, Sspon.02G0044690-2C, Sspon.06G0003340-1A, Sspon.02G0009200-4D, Sspon.01G0041020-1B, Sspon.03G0004690-2B, Sspon.04G0009990-3C, Sspon.06G0020530-1B, Sspon.07G0011680-4D, Sspon.02G0018970-1A, Sspon.02G0001780-1A, Sspon.02G0014750-1A,
Sspon.02G0040020-1B, Sspon.03G0000810-3C, Sspon.04G0014340-4D, Sspon.03G0000810-4D, Sspon.08G0012990-3D, Sspon.01G0007900-3D, Sspon.08G0004610-3D, Sspon.02G0014750-2B, Sspon.05G0021670-1A, Sspon.01G0046040-1B, Sspon.01G0008710-3D, Sspon.02G0020800-1A, Sspon.06G0006400-1A, Sspon.01G0026840-3D, Sspon.02G0007010-1A, Sspon.05G0013610-4D, Sspon.05G0020970-2B, Sspon.03G0009350-1T, Sspon.03G0028830-1B, Sspon.08G0019150-2C, Sspon.05G0009700-3C, Sspon.01G0008710-2B, Sspon.03G0035530-1B, Sspon.02G0009680-1P, Sspon.02G0000460-2B,
Sspon.04G0035250-1D, Sspon.04G0027270-1B, Sspon.06G0021430-2C, Sspon.03G0000120-2B, Sspon.02G0054030-1C, Sspon.01G0046400-1B, Sspon.03G0009210-1A, Sspon.06G0013740-1A, Sspon.02G0016500-1A, Sspon.04G0023200-2D, Sspon.01G0018870-2C, Sspon.01G0050520-2D, Sspon.02G0008910-4P, Sspon.08G0018600-1B, Sspon.02G0044690-3D, Sspon.01G0023650-1A, Sspon.01G0014500-3D, Sspon.07G0024050-1B, Sspon.02G0008910-1A, Sspon.07G0002660-3D, Sspon.07G0015780-3C, Sspon.08G0011080-1T, Sspon.02G0002060-3C, Sspon.01G0012630-1P, Sspon.01G0026840-1A,
Sspon.05G0009700-2B, Sspon.02G0000460-3C, Sspon.03G0026710-3D, Sspon.04G0026960-2D, Sspon.07G0028460-3D, Sspon.06G0005190-3C, Sspon.02G0020800-4D, Sspon.05G0015300-1A, Sspon.03G0037480-1B, Sspon.01G0038920-1P, Sspon.06G0018390-2C, Sspon.04G0013470-2B, Sspon.02G0014170-1A, Sspon.08G0027290-2D, Sspon.06G0028690-2D, Sspon.01G0050520-1C, Sspon.02G0038290-1B, Sspon.01G0018830-1A, Sspon.01G0010060-3C, Sspon.01G0011500-3C, Sspon.03G0030290-2D, Sspon.02G0033890-1B, Sspon.07G0016310-2B, Sspon.01G0045540-2D, Sspon.04G0005930-1A,
Sspon.07G0010710-1T, Sspon.07G0002660-1A, Sspon.08G0019520-1B, Sspon.02G0001780-3C, Sspon.06G0011950-1A, Sspon.08G0028080-1D, Sspon.03G0000690-1P, Sspon.03G0008500-3C, Sspon.03G0035530-1P, Sspon.01G0039290-3D, Sspon.04G0009820-1A, Sspon.07G0022020-2C, Sspon.08G0008730-3D, Sspon.08G0011040-2C, Sspon.03G0016660-1A, Sspon.02G0020800-2B, Sspon.01G0012180-3D, Sspon.07G0022020-1B, Sspon.03G0038700-1C, Sspon.01G0018820-3D, Sspon.04G0007510-3D, Sspon.02G0019130-3C, Sspon.01G0051800-1C, Sspon.03G0007400-2B, Sspon.04G0029270-1P,
Sspon.06G0005470-2D, Sspon.02G0007010-2B, Sspon.07G0015780-1A, Sspon.06G0018270-1A, Sspon.05G0015300-3C, Sspon.02G0014170-2B, Sspon.08G0011040-1A, Sspon.04G0022590-2C, Sspon.02G0011840-1A, Sspon.04G0001900-1A, Sspon.01G0008250-2D, Sspon.02G0038600-1B, Sspon.03G0022470-4D, Sspon.03G0007400-1A, Sspon.03G0019340-1P, Sspon.03G0000120-3C, Sspon.04G0010660-2P, Sspon.04G0036600-1D, Sspon.07G0024680-1B, Sspon.02G0015320-2C, Sspon.02G0014580-3D, Sspon.02G0009680-2B, Sspon.02G0020390-3C, Sspon.01G0020740-2D, Sspon.06G0018380-1A,
Sspon.02G0038290-2D, Sspon.02G0001650-2C, Sspon.01G0012630-1A, Sspon.04G0006370-1A, Sspon.07G0014640-3C, Sspon.04G0011150-3C, Sspon.01G0046400-2C, Sspon.06G0024560-1B, Sspon.02G0007680-2B, Sspon.03G0028830-3D, Sspon.07G0016590-2B, Sspon.05G0021670-2P, Sspon.06G0018380-2D, Sspon.03G0016660-3C, Sspon.04G0007510-2B, Sspon.02G0046670-1C, Sspon.05G0013610-3C, Sspon.03G0000810-2B, Sspon.04G0025540-3D, Sspon.03G0003080-3D, Sspon.02G0037290-1B, Sspon.08G0029130-1D, Sspon.06G0003200-3C, Sspon.06G0020530-3D, Sspon.08G0002440-3C,
Sspon.03G0016660-2B, Sspon.02G0045330-1B, Sspon.07G0005740-4D, Sspon.07G0016310-1A, Sspon.05G0024890-2D, Sspon.08G0004610-1A, Sspon.01G0025060-2C, Sspon.01G0012180-1A, Sspon.02G0049670-2D, Sspon.02G0040020-2C, Sspon.02G0017940-2B, Sspon.03G0015560-2B, Sspon.01G0026840-1P, Sspon.06G0013100-3D, Sspon.04G0009820-2B, Sspon.01G0023670-2B, Sspon.01G0036330-1P, Sspon.01G0034930-1B, Sspon.04G0005310-2B, Sspon.08G0017980-2C, Sspon.04G0023200-2P, Sspon.08G0011980-1A, Sspon.06G0018270-4D, Sspon.06G0003340-2B, Sspon.04G0025540-2C,
Sspon.02G0015320-1A, Sspon.04G0028300-1B, Sspon.07G0014640-1A, Sspon.04G0033400-2D, Sspon.02G0037290-2D, Sspon.07G0012240-1A, Sspon.01G0046040-3D, Sspon.05G0004210-1A, Sspon.08G0007910-1A, Sspon.05G0027280-1B, Sspon.08G0014690-2B, Sspon.08G0003760-4D, Sspon.08G0008730-2C, Sspon.04G0006370-2B, Sspon.06G0011950-3C, Sspon.06G0019340-2C, Sspon.04G0028600-2C, Sspon.04G0005770-2B, Sspon.07G0018880-3C, Sspon.02G0008910-3C, Sspon.05G0004180-1A, Sspon.01G0004290-1A, Sspon.04G0010660-2B, Sspon.05G0009700-4D, Sspon.08G0000530-3D,
Sspon.07G0010710-1P, Sspon.03G0035530-2C, Sspon.02G0002060-1A, Sspon.05G0021670-1P, Sspon.04G0013470-1A, Sspon.07G0016310-3D, Sspon.06G0018390-3D, Sspon.04G0023580-1B, Sspon.08G0021360-1P, Sspon.05G0006540-2B, Sspon.03G0009210-2P, Sspon.01G0041020-3D, Sspon.03G0009340-2C, Sspon.05G0019570-2P, Sspon.03G0039270-2D, Sspon.01G0046080-2D, Sspon.03G0019340-1A, Sspon.05G0002400-3C, Sspon.01G0006710-1A, Sspon.03G0019180-2C, Sspon.03G0004690-3D, Sspon.04G0022640-2D, Sspon.05G0013610-1A, Sspon.03G0005670-3C, Sspon.01G0053960-1C,
Sspon.02G0040020-3D, Sspon.07G0002660-2B, Sspon.07G0012220-4D, Sspon.04G0011630-3D, Sspon.01G0014500-1A, Sspon.04G0023580-2D, Sspon.08G0016680-3D, Sspon.01G0037000-1P, Sspon.04G0014340-1A, Sspon.01G0011500-4D, Sspon.04G0007510-1A, Sspon.05G0008210-2B, Sspon.08G0002440-1A, Sspon.03G0001840-2D, Sspon.02G0007680-3C, Sspon.02G0048260-1C, Sspon.02G0045770-1B, Sspon.01G0037000-1B, Sspon.05G0023520-1B, Sspon.06G0021440-2C, Sspon.03G0030290-1B, Sspon.06G0018300-1A, Sspon.08G0012990-1P, Sspon.05G0008610-1A, Sspon.02G0039310-1P,
Sspon.01G0038960-1B, Sspon.07G0034690-2D, Sspon.03G0019180-3D, Sspon.05G0004200-1A, Sspon.01G0035890-1B, Sspon.08G0011070-1A, Sspon.08G0003760-3C, Sspon.04G0026960-1B, Sspon.01G0038930-1P, Sspon.05G0002400-4D, Sspon.04G0029270-2D, Sspon.02G0015720-3D, Sspon.03G0000690-4D, Sspon.01G0010060-1A, Sspon.04G0013370-1A, Sspon.08G0016680-2B, Sspon.02G0015540-2C, Sspon.06G0020540-1B, Sspon.08G0012950-2B, Sspon.06G0026970-1B, Sspon.06G0021430-3D, Sspon.04G0027270-1P, Sspon.08G0017990-1P, Sspon.04G0027270-2C, Sspon.03G0038840-2D,
Sspon.07G0028460-2C, Sspon.02G0017940-4D, Sspon.01G0035890-2P, Sspon.02G0037740-2D, Sspon.06G0008500-4D, Sspon.08G0027290-1C, Sspon.08G0006060-1P, Sspon.04G0009990-2B, Sspon.05G0008210-1A, Sspon.02G0037730-1B, Sspon.02G0032440-2B, Sspon.07G0011680-1T, Sspon.05G0021670-3C, Sspon.03G0014420-1P, Sspon.02G0007010-3C, Sspon.01G0042410-1B, Sspon.02G0035790-1B, Sspon.02G0008910-1P, Sspon.03G0036510-2D, Sspon.08G0006060-1A, Sspon.01G0042410-2D, Sspon.08G0011980-2B, Sspon.01G0041020-2C, Sspon.02G0054010-1C, Sspon.03G0037010-1B,
Sspon.01G0038920-2C, Sspon.01G0038930-2C, Sspon.07G0014640-1T, Sspon.05G0000670-1A, Sspon.02G0044690-1P, Sspon.01G0004290-2C, Sspon.08G0008620-1A, Sspon.07G0008560-2C, Sspon.05G0002380-3C, Sspon.02G0011840-2D, Sspon.06G0006400-3D, Sspon.04G0013370-2D, Sspon.07G0024050-2D, Sspon.07G0018880-1A, Sspon.04G0033400-1C, Sspon.03G0000690-3C, Sspon.04G0005770-3C, Sspon.07G0011680-2B, Sspon.02G0019130-1A, Sspon.06G0003340-3C, Sspon.02G0008910-4D, Sspon.06G0011950-2B, Sspon.01G0039290-1B, Sspon.01G0008250-1A, Sspon.08G0021360-2C,
Sspon.02G0016500-2B, Sspon.01G0007900-1A, Sspon.08G0012990-2B, Sspon.04G0006080-2D, Sspon.01G0046040-1T, Sspon.01G0049010-1B, Sspon.02G0002060-2B, Sspon.08G0001230-3C, Sspon.07G0027970-2D, Sspon.07G0012220-2B, Sspon.04G0000420-2C, Sspon.01G0011500-1A, Sspon.02G0032440-3C, Sspon.01G0049010-2D, Sspon.02G0048260-1P, Sspon.02G0007680-1A, Sspon.06G0026960-2C, Sspon.04G0014340-3C, Sspon.04G0001900-2B, Sspon.03G0008500-2B, Sspon.06G0018390-1A, Sspon.04G0025610-1B, Sspon.02G0032440-1A, Sspon.05G0033530-1C, Sspon.05G0040000-1D,
Sspon.08G0019980-1B, Sspon.01G0026840-2C, Sspon.01G0010060-2B, Sspon.08G0016970-2B, Sspon.03G0014430-2B, Sspon.01G0008370-2C, Sspon.03G0021130-3C, Sspon.02G0016500-3C, Sspon.07G0033930-1C, Sspon.01G0050980-1C, Sspon.08G0000530-2C, Sspon.07G0033930-2D, Sspon.06G0026160-2D, Sspon.07G0001400-1A, Sspon.05G0008610-2D, Sspon.04G0023200-1P, Sspon.08G0022860-2C, Sspon.04G0005930-3C, Sspon.04G0016740-1A

Protein homeostasis > ubiquitin-proteasome system > ubiquitin-fold protein conjugation > SUMO conjugation (sumoylation) (42):
Sspon.01G0001330-1A Sspon.01G0001330-2B Sspon.01G0001330-3C Sspon.02G0004570-2C Sspon.02G0008020-1A Sspon.02G0008020-1P Sspon.02G0008020-2B Sspon.02G0008020-2P Sspon.02G0008020-3C Sspon.02G0008020-3P Sspon.02G0034730-1B Sspon.02G0034730-2C Sspon.02G0034750-1B Sspon.02G0034760-2D Sspon.02G0034770-1B Sspon.02G0034770-2C Sspon.02G0034770-3D Sspon.02G0055600-1D Sspon.03G0004720-1A Sspon.03G0004720-2B Sspon.03G0004720-3C Sspon.03G0004720-4D Sspon.03G0032680-2C Sspon.03G0032680-3D Sspon.05G0021620-1A
Sspon.05G0021620-1P Sspon.05G0021620-2B Sspon.05G0021620-3C Sspon.06G0014320-1A Sspon.06G0014320-2B Sspon.06G0014320-3C Sspon.07G0014450-2B Sspon.07G0014450-3C Sspon.07G0014450-4D Sspon.07G0014490-1A Sspon.07G0021720-1B Sspon.07G0021720-2C Sspon.07G0021720-3D Sspon.07G0026940-1B Sspon.08G0014020-1A Sspon.08G0014020-2B Sspon.08G0014040-1A

Protein homeostasis > ubiquitin-proteasome system > ubiquitin-fold protein conjugation > RUB/NEDD8 conjugation (neddylation) (24):
- Sspon.04G0023150-2C
- Sspon.08G0002160-3C
- Sspon.03G0018430-1A
- Sspon.04G0003660-1A
- Sspon.01G0048150-1B
- Sspon.03G0018390-3D
- Sspon.04G0003660-3C
- Sspon.03G0018390-1A
- Sspon.01G0031220-1A
- Sspon.03G0018430-2D
- Sspon.03G0046550-1D
- Sspon.04G0031860-2D
- Sspon.04G0003660-2B
- Sspon.03G0018390-2C
- Sspon.02G0049650-1C
- Sspon.04G0031870-1C
- Sspon.08G0002160-4D
- Sspon.08G0002160-1A
- Sspon.04G0031870-2D
- Sspon.04G0003660-1P
- Sspon.01G0031220-2B
- Sspon.01G0048150-2D
- Sspon.04G0031860-1C
- Sspon.08G0002160-2B

Protein homeostasis > ubiquitin-proteasome system > ubiquitin-fold protein conjugation > HUB conjugation (6):
- Sspon.04G0008010-1A
- Sspon.04G0008010-2C
- Sspon.05G0030090-1B
- Sspon.05G0030090-1P
- Sspon.05G0030090-2C
- Sspon.05G0030090-3D

Protein homeostasis > ubiquitin-proteasome system > ubiquitin-fold protein conjugation > MUB conjugation (36):
Sspon.01G0012580-1A Sspon.01G0020340-1A Sspon.01G0020340-2C Sspon.01G0050240-1B Sspon.01G0050240-2C Sspon.01G0058960-1D Sspon.02G0039310-1B Sspon.02G0039310-1P Sspon.02G0039310-2C Sspon.03G0003870-1A Sspon.03G0003870-1P Sspon.03G0003870-2C Sspon.03G0003870-3D Sspon.03G0009940-1A Sspon.03G0009940-1T Sspon.03G0009940-2B Sspon.03G0009940-3C Sspon.03G0009940-4D Sspon.03G0025580-1B Sspon.03G0025580-2C Sspon.03G0029700-1B Sspon.04G0003300-1A Sspon.04G0003300-1P Sspon.04G0003300-2B Sspon.04G0003300-2P
Sspon.04G0003300-3P Sspon.04G0003300-4D Sspon.04G0003300-4P Sspon.04G0034510-1C Sspon.04G0034510-2D Sspon.05G0001400-2D Sspon.05G0001400-2P Sspon.08G0008230-1A Sspon.08G0008230-2B Sspon.08G0008230-3C Sspon.08G0008230-4D

Protein homeostasis > ubiquitin-proteasome system > ubiquitin-fold protein conjugation > UFM conjugation (11):
Sspon.04G0011810-1A Sspon.04G0011810-2C Sspon.04G0024890-1B Sspon.04G0024890-2C Sspon.04G0024890-3D Sspon.07G0014920-1A Sspon.07G0014920-2C Sspon.07G0014920-3D Sspon.07G0029590-1B Sspon.07G0029590-1P Sspon.07G0029590-2C

Protein homeostasis > ubiquitin-proteasome system > ubiquitin-fold protein conjugation > URM conjugation (2):
Sspon.02G0048510-2D, Sspon.02G0048510-1C

Protein homeostasis > ubiquitin-proteasome system > ubiquitin-fold protein conjugation > Cullin-based ubiquitylation complexes (279):
Sspon.01G0000390-1A, Sspon.01G0000390-2C, Sspon.01G0000390-3D, Sspon.01G0002020-1A, Sspon.01G0002020-3D, Sspon.01G0005820-1A, Sspon.01G0005820-1P, Sspon.01G0005820-2B, Sspon.01G0005880-1A, Sspon.01G0005880-2B, Sspon.01G0007320-1P, Sspon.01G0007320-2B, Sspon.01G0008550-1A, Sspon.01G0008550-2B, Sspon.01G0008550-3D, Sspon.01G0012610-1A, Sspon.01G0012610-2D, Sspon.01G0012620-1A, Sspon.01G0012620-2C, Sspon.01G0013820-1A, Sspon.01G0013820-1P, Sspon.01G0013820-2B, Sspon.01G0016000-2D, Sspon.01G0018530-2D, Sspon.01G0018540-1A,
Sspon.01G0018540-2C, Sspon.01G0018560-2C, Sspon.01G0023780-1A, Sspon.01G0023780-2B, Sspon.01G0023780-3C, Sspon.01G0026500-1A, Sspon.01G0026500-1P, Sspon.01G0026500-2B, Sspon.01G0029760-1A, Sspon.01G0036350-1B, Sspon.01G0036380-2C, Sspon.01G0037450-1B, Sspon.01G0041740-1B, Sspon.01G0043610-1B, Sspon.01G0043610-1T, Sspon.01G0043610-2C, Sspon.01G0043610-3D, Sspon.01G0045280-1B, Sspon.01G0045280-1T, Sspon.01G0045280-2D, Sspon.01G0048360-1B, Sspon.01G0051160-1C, Sspon.01G0051160-2D, Sspon.01G0052210-1C, Sspon.01G0052210-1P,
Sspon.01G0052210-2D, Sspon.01G0052680-1C, Sspon.01G0052680-2D, Sspon.02G0001790-1A, Sspon.02G0001790-1P, Sspon.02G0001790-2B, Sspon.02G0001790-2P, Sspon.02G0001790-3C, Sspon.02G0004320-1A, Sspon.02G0004320-2B, Sspon.02G0004510-1A, Sspon.02G0004510-2C, Sspon.02G0004510-3D, Sspon.02G0005310-1A, Sspon.02G0005310-2B, Sspon.02G0005310-3D, Sspon.02G0013430-1A, Sspon.02G0013430-1P, Sspon.02G0013430-1T, Sspon.02G0013430-2B, Sspon.02G0013430-3C, Sspon.02G0013430-4D, Sspon.02G0021250-2C, Sspon.02G0026270-1A, Sspon.02G0026270-1P,
Sspon.02G0028380-1A, Sspon.02G0028380-2B, Sspon.02G0028380-3C, Sspon.02G0028380-4D, Sspon.02G0029920-1A, Sspon.02G0029920-2B, Sspon.02G0029920-3C, Sspon.02G0029920-4D, Sspon.02G0030530-1A, Sspon.02G0030530-2C, Sspon.02G0030530-3D, Sspon.02G0033290-1B, Sspon.02G0033820-1B, Sspon.02G0033820-2C, Sspon.02G0034280-1B, Sspon.02G0034280-2D, Sspon.02G0042090-2C, Sspon.02G0043070-1B, Sspon.03G0000730-1A, Sspon.03G0000730-2C, Sspon.03G0000730-3D, Sspon.03G0001430-1A, Sspon.03G0002260-1A, Sspon.03G0002260-2C, Sspon.03G0004070-1A,
Sspon.03G0004070-2B, Sspon.03G0004100-3C, Sspon.03G0004250-1A, Sspon.03G0004250-1P, Sspon.03G0004250-2B, Sspon.03G0004250-3D, Sspon.03G0005550-1A, Sspon.03G0005550-1P, Sspon.03G0005550-2B, Sspon.03G0005550-3C, Sspon.03G0014150-2B, Sspon.03G0014150-3C, Sspon.03G0014160-1A, Sspon.03G0014160-2B, Sspon.03G0016350-1A, Sspon.03G0016350-2B, Sspon.03G0016350-3C, Sspon.03G0016350-4D, Sspon.03G0018390-1A, Sspon.03G0018390-2C, Sspon.03G0018390-3D, Sspon.03G0018430-1A, Sspon.03G0018430-2D, Sspon.03G0021410-1A, Sspon.03G0021410-2B,
Sspon.03G0028890-1B, Sspon.03G0028890-1P, Sspon.03G0028890-2C, Sspon.03G0028900-1B, Sspon.03G0038300-1C, Sspon.03G0038300-1P, Sspon.03G0038510-1P, Sspon.03G0042160-1C, Sspon.04G0002560-1A, Sspon.04G0009020-1A, Sspon.04G0009020-2C, Sspon.04G0009020-3D, Sspon.04G0010030-2B, Sspon.04G0010030-3C, Sspon.04G0010030-4D, Sspon.04G0013820-1A, Sspon.04G0013820-2B, Sspon.04G0013820-3C, Sspon.04G0013850-1A, Sspon.04G0013850-2B, Sspon.04G0013850-3C, Sspon.04G0013850-4D, Sspon.04G0017510-1A, Sspon.04G0017510-2B, Sspon.04G0017510-3C,
Sspon.04G0021150-1A, Sspon.04G0021150-2B, Sspon.04G0021150-3D, Sspon.04G0022410-1B, Sspon.04G0022410-1T, Sspon.04G0022410-2D, Sspon.04G0022510-1B, Sspon.04G0022510-2D, Sspon.04G0023150-2C, Sspon.04G0024030-1B, Sspon.04G0031340-1C, Sspon.04G0031340-1P, Sspon.04G0031340-2D, Sspon.04G0035640-1D, Sspon.05G0001050-1A, Sspon.05G0001050-1P, Sspon.05G0001050-1T, Sspon.05G0001050-2C, Sspon.05G0001050-3D, Sspon.05G0001380-1A, Sspon.05G0001380-2D, Sspon.05G0006220-1A, Sspon.05G0006220-2C, Sspon.05G0008540-1A, Sspon.05G0008540-2C,
Sspon.05G0008540-3D, Sspon.05G0011290-1A, Sspon.05G0011290-3C, Sspon.05G0015910-1A, Sspon.05G0015910-2B, Sspon.05G0015910-3C, Sspon.05G0015910-4D, Sspon.05G0021330-1A, Sspon.05G0021330-2B, Sspon.05G0021330-3C, Sspon.05G0024720-1B, Sspon.05G0024720-2C, Sspon.05G0024720-3D, Sspon.05G0032550-1C, Sspon.05G0032670-2D, Sspon.06G0001030-1A, Sspon.06G0001030-2C, Sspon.06G0001030-3D, Sspon.06G0005820-1A, Sspon.06G0005820-1T, Sspon.06G0005820-2B, Sspon.06G0005820-3C, Sspon.06G0005820-4D, Sspon.06G0008000-1A, Sspon.06G0008000-2C,
Sspon.06G0008720-1A, Sspon.06G0008720-2B, Sspon.06G0008720-3D, Sspon.06G0009200-1A, Sspon.06G0009200-2B, Sspon.06G0009200-3C, Sspon.06G0010320-1A, Sspon.06G0010320-2B, Sspon.06G0010320-3C, Sspon.06G0010320-4D, Sspon.06G0010340-1A, Sspon.06G0010440-1A, Sspon.06G0010440-2B, Sspon.06G0013490-1A, Sspon.06G0013490-2B, Sspon.06G0013490-3D, Sspon.06G0013500-3C, Sspon.06G0013850-1A, Sspon.06G0013850-2B, Sspon.06G0013850-3C, Sspon.06G0013850-4D, Sspon.06G0018110-3D, Sspon.06G0018120-2B, Sspon.06G0018130-1A, Sspon.06G0018140-1A,
Sspon.06G0019350-1B, Sspon.06G0019350-2C, Sspon.06G0019350-3D, Sspon.06G0030330-1C, Sspon.07G0000280-1A, Sspon.07G0000280-2C, Sspon.07G0001730-1A, Sspon.07G0001730-3C, Sspon.07G0003810-1A, Sspon.07G0003810-2B, Sspon.07G0003810-3D, Sspon.07G0005340-1A, Sspon.07G0005340-1P, Sspon.07G0005340-2B, Sspon.07G0005340-2P, Sspon.07G0005340-3C, Sspon.07G0007620-1A, Sspon.07G0007620-2B, Sspon.07G0007620-3C, Sspon.07G0009420-1A, Sspon.07G0013010-1A, Sspon.07G0013010-2B, Sspon.07G0013010-3C, Sspon.07G0013010-4D, Sspon.07G0016810-1A,
Sspon.07G0016810-2C, Sspon.07G0016810-3D, Sspon.07G0021460-2D, Sspon.07G0022820-2D, Sspon.07G0023060-1B, Sspon.07G0023060-2D, Sspon.07G0030180-1C, Sspon.08G0001210-1A, Sspon.08G0001210-2B, Sspon.08G0001210-3C, Sspon.08G0001210-4D, Sspon.08G0001810-1A, Sspon.08G0001810-2B, Sspon.08G0001810-3C, Sspon.08G0004290-1A, Sspon.08G0004290-2C, Sspon.08G0008240-1A, Sspon.08G0008240-3C, Sspon.08G0008240-4D, Sspon.08G0008260-1A, Sspon.08G0008260-2B, Sspon.08G0012780-2B, Sspon.08G0012780-3C, Sspon.08G0013960-1A, Sspon.08G0013960-2D,
Sspon.08G0018930-1B, Sspon.08G0018930-1P, Sspon.08G0018930-2C, Sspon.08G0028490-1D

Identifier: 19.2.2
Parent bin: Protein homeostasis > ubiquitin-proteasome system
Child terms with annotated genes: Protein homeostasis > ubiquitin-proteasome system > ubiquitin-fold protein conjugation > ubiquitin conjugation (ubiquitylation) (669); Protein homeostasis > ubiquitin-proteasome system > ubiquitin-fold protein conjugation > SUMO conjugation (sumoylation) (42); Protein homeostasis > ubiquitin-proteasome system > ubiquitin-fold protein conjugation > RUB/NEDD8 conjugation (neddylation) (24); Protein homeostasis > ubiquitin-proteasome system > ubiquitin-fold protein conjugation > HUB conjugation (6); Protein homeostasis > ubiquitin-proteasome system > ubiquitin-fold protein conjugation > MUB conjugation (36); Protein homeostasis > ubiquitin-proteasome system > ubiquitin-fold protein conjugation > UFM conjugation (11); Protein homeostasis > ubiquitin-proteasome system > ubiquitin-fold protein conjugation > URM conjugation (2); Protein homeostasis > ubiquitin-proteasome system > ubiquitin-fold protein conjugation > Cullin-based ubiquitylation complexes (279)
